L-histidine biosynthesis in Halogranum rubrum

Class: Amino-acid biosynthesis. Proteins placed by automatic annotation (unreviewed entries).

Sub-pathway: L-histidine from 5-phospho-alpha-D-ribose 1-diphosphate
Step 1 of 9: ATP phosphoribosyltransferase (EC 2.4.2.17). Genes: hisG (SAMN04487950_3225, A0A1I4GF99)
  1-(5-phospho-beta-D-ribosyl)-ATP + diphosphate = 5-phospho-alpha-D-ribose 1-diphosphate + ATP [RHEA:18473]
Step 2 of 9: phosphoribosyl-ATP diphosphatase (EC 3.6.1.31). Genes: hisE (SAMN04487950_2998, A0A1I4G389)
  1-(5-phospho-beta-D-ribosyl)-ATP + H2O = 1-(5-phospho-beta-D-ribosyl)-5'-AMP + diphosphate + H(+) [RHEA:22828]
Step 3 of 9: phosphoribosyl-AMP cyclohydrolase (EC 3.5.4.19). Genes: hisI (SAMN04487950_3558, A0A1I4H977)
  1-(5-phospho-beta-D-ribosyl)-5'-AMP + H2O = 1-(5-phospho-beta-D-ribosyl)-5-[(5-phospho-beta-D-ribosylamino)methylideneamino]imidazole-4-carboxamide [RHEA:20049]
Step 4 of 9: 1-(5-phosphoribosyl)-5-[(5-phosphoribosylamino)methylideneamino]imidazole-4-carboxamide isomerase (EC 5.3.1.16). Genes: hisA (SAMN04487950_3602, A0A1I4HA79)
  1-(5-phospho-beta-D-ribosyl)-5-[(5-phospho-beta-D-ribosylamino)methylideneamino]imidazole-4-carboxamide = 5-[(5-phospho-1-deoxy-D-ribulos-1-ylimino)methylamino]-1-(5-phospho-beta-D-ribosyl)imidazole-4-carboxamide [RHEA:15469]
Step 5 of 9: imidazole glycerol-phosphate synthase (EC 4.3.2.10). Genes: hisF (SAMN04487950_2280, A0A1I4ER70)
  5-[(5-phospho-1-deoxy-D-ribulos-1-ylimino)methylamino]-1-(5-phospho-beta-D-ribosyl)imidazole-4-carboxamide + L-glutamine = D-erythro-1-(imidazol-4-yl)glycerol 3-phosphate + 5-amino-1-(5-phospho-beta-D-ribosyl)imidazole-4-carboxamide + L-glutamate + H(+) [RHEA:24793]
Step 5 of 9: imidazole glycerol-phosphate synthase (EC 4.3.2.10); glutaminase (EC 3.5.1.2). Genes: hisH (SAMN04487950_3008, A0A1I4G3I1)
  5-[(5-phospho-1-deoxy-D-ribulos-1-ylimino)methylamino]-1-(5-phospho-beta-D-ribosyl)imidazole-4-carboxamide + L-glutamine = D-erythro-1-(imidazol-4-yl)glycerol 3-phosphate + 5-amino-1-(5-phospho-beta-D-ribosyl)imidazole-4-carboxamide + L-glutamate + H(+) [RHEA:24793]
  L-glutamine + H2O = L-glutamate + NH4(+) [RHEA:15889]
Step 6 of 9: imidazoleglycerol-phosphate dehydratase (EC 4.2.1.19). Genes: hisB (SAMN04487950_3600, A0A1I4HA85)
  D-erythro-1-(imidazol-4-yl)glycerol 3-phosphate = 3-(imidazol-4-yl)-2-oxopropyl phosphate + H2O [RHEA:11040]
Step 7 of 9: histidinol-phosphate transaminase (EC 2.6.1.9). Genes: hisC (SAMN04487950_2608, A0A1I4F6V9)
  L-histidinol phosphate + 2-oxoglutarate = 3-(imidazol-4-yl)-2-oxopropyl phosphate + L-glutamate [RHEA:23744]
Step 8 of 9: histidinol-phosphatase (EC 3.1.3.15). Genes: SAMN04487950_0902 (A0A1I4C408)
  L-histidinol phosphate + H2O = L-histidinol + phosphate [RHEA:14465]
Step 9 of 9: histidinol dehydrogenase (EC 1.1.1.23). Genes: hisD (SAMN04487950_1377, A0A1I4CV92)
  L-histidinol + 2 NAD(+) + H2O = L-histidine + 2 NADH + 3 H(+) [RHEA:20641]
